1796606.3 (emmamglass/ProbioticsAndWomensHealth): Steroid degradation
Organism: Cupriavidus nantongensis
3 reactions and 5 genes.
The model file names no subsystems; reactions are grouped by the subsystem or pathway that their identifiers have in BiGG, VMH, KEGG or MetaCyc, so a group may be only a fragment of its pathway.
Gene identifiers with a prefix, such as doe:DENOEST_3105, appear to be sequence matches in KEGG and can belong to other species.

1. 3-Hydroxy-9,10-Secoandrosta-1,3,5(10)-Triene-9,17-Dione,Fmnh2:Oxygen Oxidoreductase (rxn16660_c), EC 1.14.14.12
   3-HSA + O2 + FMNH2 => FMN + 3,4-Dihydroxy-9,10-secoandrosta-1,3,5(10)-triene-9,17-dione + H2O  (cytosol)
   Genes: doe:DENOEST_3105 or are:AL755_14705 or sini:GT972_14820

2. epiandrosterone:NAD+ oxidoreductase (rxn16803_c), EC 1.1.1.51
   Epiandrosterone + NAD <=> Androstanedione + NADH + H+  (cytosol)
   Genes: kim:G3T16_08455 or thk:CCZ27_19355

3. Dehydroepiandrosterone:Nad+ Oxidoreductase (rxn16804_c), EC 1.1.1.145, 1.1.1.51
   NAD + DHA <=> 5-Androstene-3,17-dione + NADH + H+  (cytosol)
   Genes: kim:G3T16_08455 or thk:CCZ27_19355

Genes: doe:DENOEST_3105, are:AL755_14705, sini:GT972_14820, kim:G3T16_08455, thk:CCZ27_19355